Methionine Metabolism in Desulfomonile tiedjei DSM 6799
Subsystem of EMBL GEMs Desulfomonile tiedjei DSM 6799, a genome-scale metabolic model of Desulfomonile tiedjei DSM 6799. It holds 17 reactions and 19 genes.
The model file names no subsystems; reactions are grouped by the subsystem or pathway that their identifiers have in BiGG, VMH, KEGG or MetaCyc, so a group may be only a fragment of its pathway.

1. Adenosylhomocysteinase, EC 3.3.1.1
   S-Adenosyl-L-homocysteine + H2O <-> Adenosine + L-Homocysteine  (cytosol)
   Genes: WP_014811093.1

2. Methionine synthase, EC 2.1.1.13
   5-Methyltetrahydrofolate + L-Homocysteine -> H+ + L-Methionine + 5,6,7,8-Tetrahydrofolate  (cytosol)
   Genes: WP_014808853.1 or WP_014808854.1 or WP_014810179.1 or WP_014813179.1 or WP_083846864.1

3. Methionine adenosyltransferase, EC 2.5.1.6
   ATP + H2O + L-Methionine -> S-Adenosyl-L-methionine + Phosphate + Diphosphate  (cytosol)
   Genes: WP_014808110.1 or WP_014808885.1 or WP_014811092.1

4. Methionine oxidation (spontaneous)
   Hydrogen peroxide + L-Methionine -> H2O + L-Methionine Sulfoxide  (cytosol)
   Genes: none (spontaneous)

5. L-methionine-S-oxide reductase, EC 1.8.4.14
   L-Methionine Sulfoxide + Reduced thioredoxin -> H2O + L-Methionine + Oxidized thioredoxin  (cytosol)
   Genes: WP_014809582.1 or WP_014809583.1 or (WP_014809522.1 and WP_014809582.1) or (WP_014809582.1 and WP_014812134.1)

6. Methionine oxidation 2 (spontaneous)
   Hydrogen peroxide + L-Methionine -> H2O + L-methionine-R-sulfoxide  (cytosol)
   Genes: none (spontaneous)

7. L-methionine-R-sulfoxide reductase, EC 1.8.4.14
   L-methionine-R-sulfoxide + Reduced thioredoxin -> H2O + L-Methionine + Oxidized thioredoxin  (cytosol)
   Genes: WP_014809583.1

8. S-adenosylhomocysteine nucleosidase, EC 3.2.2.9
   S-Adenosyl-L-homocysteine + H2O -> Adenine + S-Ribosyl-L-homocysteine  (cytosol)
   Genes: WP_014811520.1

9. Homoserine O trans acetylase, EC 2.3.1.31
   Acetyl-CoA + L-Homoserine <-> CoA + O Acetyl L homoserine  (cytosol)
   Genes: WP_014809135.1 or WP_014810661.1 or (WP_014809135.1 and WP_014809136.1)

10. O acetylhomoserine  thiol  lyase, EC 2.5.1.49
   Hydrogen sulfide + O Acetyl L homoserine -> Acetate + H+ + L-Homocysteine  (cytosol)
   Genes: WP_014810661.1 or WP_014813268.1

11. Metb1, EC 2.5.1.48
   L-Cysteine + O Acetyl L homoserine -> Acetate + L-Cystathionine + H+  (cytosol)
   Genes: WP_014813268.1

12. Cystathionine g lyase, EC 4.4.1.1
   L-Cystathionine + H2O -> 2-Oxobutanoate + L-Cysteine + Ammonium  (cytosol)
   Genes: WP_014813268.1

13. O-succinylhomoserine lyase (L-cysteine), EC 2.5.1.48
   L-Cysteine + O-Succinyl-L-homoserine -> L-Cystathionine + H+ + Succinate  (cytosol)
   Genes: WP_014810661.1 or WP_014813268.1

14. Cystathionine b-lyase, EC 4.4.1.8
   L-Cystathionine + H2O -> L-Homocysteine + Ammonium + Pyruvate  (cytosol)
   Genes: WP_014810499.1 or WP_014813268.1

15. Homoserine O-succinyltransferase, EC 2.3.1.46
   L-Homoserine + Succinyl-CoA -> CoA + O-Succinyl-L-homoserine  (cytosol)

16. O-succinylhomoserine lyase (H2S), EC 2.5.1.48
   Hydrogen sulfide + O-Succinyl-L-homoserine -> H+ + L-Homocysteine + Succinate  (cytosol)
   Genes: WP_014810661.1 or WP_014813268.1

17. O succinylhomoserine lyase  elimination   reversible, EC 4.2.99.9
   H2O + O-Succinyl-L-homoserine -> 2-Oxobutanoate + H+ + Ammonium + Succinate  (cytosol)
   Genes: WP_014813268.1

Genes: WP_014811093.1, WP_014811520.1, WP_014810661.1, WP_014813268.1, WP_014810499.1, WP_014809135.1, WP_014809136.1, WP_014808110.1, WP_014808885.1, WP_014811092.1, WP_014808853.1, WP_014808854.1, WP_014810179.1, WP_014813179.1, WP_083846864.1, WP_014809582.1, WP_014809583.1, WP_014809522.1, WP_014812134.1